# Cell cycle organisation > cytokinesis > endoplasmic reticulum (ER) reorganisation > ER body formation factor (NAIP)

Organism: Lolium perenne
Source: MapMan bin assignment (PLAZA 5.0)

Genes assigned to this bin (4):
- V3.Lp_chr1_0G12764
- V3.Lp_chr2_0G21140
- V3.Lp_chr3_0G18420
- V3.Lp_chr4_0G8560

Identifier: 13.4.5.4
Parent bin: Cell cycle organisation > cytokinesis > endoplasmic reticulum (ER) reorganisation
